Glycolysis in Nitritalea halalkaliphila LW7

Class: Carbohydrate degradation. Proteins placed by automatic annotation (unreviewed entries).

Sub-pathway: D-glyceraldehyde 3-phosphate and glycerone phosphate from D-glucose
Step 2 of 4: glucose-6-phosphate isomerase (EC 5.3.1.9). Genes: pgi (A3SI_12339, I5C1X9)
  alpha-D-glucose 6-phosphate = beta-D-fructose 6-phosphate [RHEA:11816]
Step 3 of 4: 6-phosphofructokinase (EC 2.7.1.11). Genes: pfkA (A3SI_11144, I5C2X4), A3SI_00215 (I5CAK3), A3SI_00220 (I5CAK4)
  beta-D-fructose 6-phosphate + ATP = beta-D-fructose 1,6-bisphosphate + ADP + H(+) [RHEA:16109]
Step 4 of 4: fructose-bisphosphate aldolase (EC 4.1.2.13). Genes: A3SI_00195 (I5CAJ9)
  beta-D-fructose 1,6-bisphosphate = D-glyceraldehyde 3-phosphate + dihydroxyacetone phosphate [RHEA:14729]

Sub-pathway: D-glyceraldehyde 3-phosphate from glycerone phosphate
Step 1 of 1: triose-phosphate isomerase (EC 5.3.1.1). Genes: tpiA (A3SI_07869, I5C5T6)
  D-glyceraldehyde 3-phosphate = dihydroxyacetone phosphate [RHEA:18585]

Sub-pathway: pyruvate from D-glyceraldehyde 3-phosphate
Step 2 of 5: phosphoglycerate kinase (EC 2.7.2.3). Genes: pgk (A3SI_15633, I5BYA9)
  (2R)-3-phosphoglycerate + ATP = (2R)-3-phospho-glyceroyl phosphate + ADP [RHEA:14801]
Step 4 of 5: phosphopyruvate hydratase (EC 4.2.1.11). Genes: eno (A3SI_01091, I5CA02)
  (2R)-2-phosphoglycerate = phosphoenolpyruvate + H2O [RHEA:10164]
Step 5 of 5: pyruvate kinase (EC 2.7.1.40). Genes: A3SI_11034 (I5C2W0)
  pyruvate + ATP = phosphoenolpyruvate + ADP + H(+) [RHEA:18157]

Not placed at a step:
Other members. Genes: A3SI_00375 (I5CAM5)
